Organism: Zea mays CML103
Source: MaizeGDB_E2P2_CML103 E2P2 pathway table (computationally predicted pathway/genome database)

Reaction steps:
1. L-glutamate + 2-oxobutanoate <=> (S)-2-aminobutanoate + 2-oxoglutarate (EC 2.6.1.-)
   no enzyme is linked to this step in the database
2. L-glutamate + (S)-2-aminobutanoate + ATP => γ-L-glutamyl-(S)-2-aminobutanoate + ADP + phosphate + H+ (EC 6.3.2.2)
   enzyme: glutamate--cysteine ligase, encoded by Zm00021ab238730, Zm00021ab269110, Zm00021ab361540
3. glycine + γ-L-glutamyl-(S)-2-aminobutanoate + ATP => ophthalmate + ADP + phosphate + H+ (EC 6.3.2.3)
   enzyme: glutathione synthase, encoded by Zm00021ab115720, Zm00021ab115800, Zm00021ab115830, Zm00021ab115870, Zm00021ab115900, Zm00021ab115920, Zm00021ab115980, Zm00021ab138770

Genes (11): Zm00021ab238730, Zm00021ab269110, Zm00021ab361540, Zm00021ab115720, Zm00021ab115800, Zm00021ab115830, Zm00021ab115870, Zm00021ab115900, Zm00021ab115920, Zm00021ab115980, Zm00021ab138770

Pathway name: ophthalmate biosynthesis

Identifier: PWY-8043
Synonyms: ophthalmic acid biosynthesis
Pathway class: Other Biosynthesis
Linked pathways: 2-oxobutanoate -> L-cystathionine + H2O => L-cysteine + 2-oxobutanoate + ammonium
Expected taxonomic range: Eukaryota; Cyanobacteriota
Expected taxonomic range: Eukaryota; Cyanobacteriota
References: PMID 16608839, 13572330, 13522597, 4772629, 5927446, 27827456, 637852, 6721150, 26713511, 29413907, 27426274, 29352090

Summary (from the reference record of this pathway):
Ophthalmate is a tripeptide analog of glutathione in which the L-cysteine group is replaced by (S)-2-aminobutanoate. It was first discovered during the study of peptides present in calf lens, and was named based on its presence in that tissue [PMID 13471529]. The exact structure was reported in 1958 [PMID 13522597]. The similarity in the structures of ophthalmate and glutathione prompted the suggestion that the two share the same biosynthetic pathway. Indeed, incubation of L-glutamate, (S)-2-aminobutanoate, and glycine in the presence of ATP and lens extract resulted in the biosynthesis of ophthalmate. The authors noted that this process consisted of two enzymatic reactions, and that at least one of the enzymes also participated in glutathione biosynthesis [PMID 13572330]. In a different study of the bovine lens, radioactivity from labeled L-glutamate was found in ophthalmate, supporting the proposed pathway [PMID 4772629]. While both glutathione and ophthalmate are produced by the enzymes, production of the former is usually much more significant. A study with rabbit lens found that the rate of glutathione formation under normal conditions was more than 40 fold higher than that of ophthalmate [PMID 5927446]. In addition to L-glutamate, the second input of the pathway is (S)-2-aminobutanoate. This compound has been shown to be produced from 2-oxobutanoate by a number of aminotransferases, such as aspartate aminotransferase 1 [PMID 27827456]. 2-oxobutanoate is produced by many enzymes, but the main source is belived to be EC 4.4.1.1, cystathionine γ-lyase, which is involved in L-cysteine production [PMID 27827456]. Later studies have shown that production of ophthalmate is not limited to the lens. Studies with mouse have shown synthesis taking place in the liver and the kidney [PMID 637852]. Ophthalmate was also detected in liver and brain of higher animals [PMID 6721150]. More recent work has shown that ophthalmate production is not limited to mammals. It was first discovered that both ophthalmate and norophthalmate form and accumulate in the model cyanobacterium Synechocystis sp. PCC 6803 that has been stressed by glucose [PMID 26713511]. It was later announced that both compounds are produced in all plants [PMID 29413907]. Since conjugation with glutathione is one of the main pathways for the detoxification of reactive metabolites in the liver, depletion of glutathione concentration is a sign of oxidative stress. However, glutathione concentration is difficult to measure directly due to its instability. As the first enzyme of the pathway, EC 6.3.2.2, glutamate—cysteine ligase, is inhibited by glutathione, ophthalmate production is expected to be reversibly correlated to glutathione concentration and thus the serum concentration of ophthalmate has been suggested as a sensitive indicator of hepatic glutathione depletion and oxidative stress [PMID 16608839]. Later work suggested that ophthalmate concentration on its own is not a reliable marker since additional information about the L-methionine status of the system is needed in order to relate it uniquely to the intracellular glutathione concentration. However, when ophthalmate concentration is measured simultaneously with 5-oxo-L-proline concentration, a direct inference of the glutathione concentration can be made [PMID 21888969, 23632663]. An Escherichia coli ΔyggS mutant, which accumulates large amounts of 2-oxobutanoate and (S)-2-aminobutanoate, has been found to produce large amounts of ophthalmate [PMID 27426274]. Further modifications, which included overexpressing gshA and gshB, modifying GshA to avoid inhibition by GSH, and eliminating the catabolic enzyme γ-glutamyltranspeptidase, which can catabolize ophthalmate, resulted in a strain that produces 277 μmol ophthalmate per liter in 24 h [PMID 29352090].
